A KEGG organism pathway
Organism: Streptomyces vietnamensis (Prokaryotes > Bacteria > Actinomycetota > Streptomyces)
The steps and any description are KEGG's general ones. This genome's genes are matched to them by orthology.

Reactions
  3-Hydroxy-3-(4-methylpent-3-en-1-yl)glutaryl-CoA => 7-Methyl-3-oxo-6-octenoyl-CoA. 3-Hydroxy-3-(4-methylpent-3-en-1-yl)glutaryl-CoA <=> 7-Methyl-3-oxo-6-octenoyl-CoA + Acetate (R08090, EC 4.1.3.4). Catalysed by hydroxymethylglutaryl-CoA lyase: SVTN_13730.
  7-Methyl-3-oxo-6-octenoyl-CoA => 5-Methylhex-4-enoyl-CoA. 7-Methyl-3-oxo-6-octenoyl-CoA + CoA <=> 5-Methylhex-4-enoyl-CoA + Acetyl-CoA (R08091, EC 2.3.1.16). Catalysed by acetyl-CoA acyltransferase: SVTN_11275, SVTN_11580, SVTN_29160, SVTN_35815.
  (2E)-5-Methylhexa-2,4-dienoyl-CoA => 3-Hydroxy-5-methylhex-4-enoyl-CoA. (2E)-5-Methylhexa-2,4-dienoyl-CoA + H2O <=> 3-Hydroxy-5-methylhex-4-enoyl-CoA (R08093, EC 4.2.1.17). Catalysed by enoyl-CoA hydratase: SVTN_26345; 3-hydroxyacyl-CoA dehydrogenase / enoyl-CoA hydratase / 3-hydroxybutyryl-CoA epimerase: SVTN_31430.
  3-Hydroxy-5-methylhex-4-enoyl-CoA => 5-Methyl-3-oxo-4-hexenoyl-CoA. 3-Hydroxy-5-methylhex-4-enoyl-CoA + NAD+ <=> 5-Methyl-3-oxo-4-hexenoyl-CoA + NADH + H+ (R08094, EC 1.1.1.35). Catalysed by 3-hydroxyacyl-CoA dehydrogenase / enoyl-CoA hydratase / 3-hydroxybutyryl-CoA epimerase: SVTN_31430.
  5-Methyl-3-oxo-4-hexenoyl-CoA => 3-Methylcrotonyl-CoA. 5-Methyl-3-oxo-4-hexenoyl-CoA + CoA <=> 3-Methylcrotonyl-CoA + Acetyl-CoA (R08095, EC 2.3.1.16). Catalysed by acetyl-CoA acyltransferase: SVTN_11275, SVTN_11580, SVTN_29160, SVTN_35815.
  cis-2-Methyl-5-isopropylhexa-2,5-dienoyl-CoA => 3-Hydroxy-2,6-dimethyl-5-methylene-heptanoyl-CoA. cis-2-Methyl-5-isopropylhexa-2,5-dienoyl-CoA + H2O <=> 3-Hydroxy-2,6-dimethyl-5-methylene-heptanoyl-CoA (R06411, EC 4.2.1.17). Catalysed by enoyl-CoA hydratase: SVTN_26345; 3-hydroxyacyl-CoA dehydrogenase / enoyl-CoA hydratase / 3-hydroxybutyryl-CoA epimerase: SVTN_31430.
  trans-2-Methyl-5-isopropylhexa-2,5-dienoyl-CoA => 3-Hydroxy-2,6-dimethyl-5-methylene-heptanoyl-CoA. trans-2-Methyl-5-isopropylhexa-2,5-dienoyl-CoA + H2O <=> 3-Hydroxy-2,6-dimethyl-5-methylene-heptanoyl-CoA (R06412, EC 4.2.1.17). Catalysed by enoyl-CoA hydratase: SVTN_26345; 3-hydroxyacyl-CoA dehydrogenase / enoyl-CoA hydratase / 3-hydroxybutyryl-CoA epimerase: SVTN_31430.

The pathway described above: Pinene, camphor and geraniol degradation - Streptomyces vietnamensis
KEGG pathway svt00907
Class: Metabolism > Metabolism of terpenoids and polyketides
